# Naphthalene degradation - Mycoplasmopsis agalactiae PG2
KEGG pathway maa00626
Organism: Mycoplasmopsis agalactiae PG2 (Prokaryotes > Bacteria > Mycoplasmatota > Mycoplasmopsis)
The steps and any description are KEGG's general ones. This genome's genes are matched to them by orthology.
Class: Metabolism > Xenobiotics biodegradation and metabolism

[Reactions]
* 1-Hydroxymethylnaphthalene => 1-Naphthaldehyde. 1-Hydroxymethylnaphthalene + NAD+ <=> 1-Naphthaldehyde + NADH + H+ (R06917, EC 1.1.1.1). Catalysed by alcohol dehydrogenase, propanol-preferring: adhT (MAG4280), adhT (MAG4340).
* (2-Naphthyl)methanol => 2-Naphthaldehyde. (2-Naphthyl)methanol + NAD+ <=> 2-Naphthaldehyde + NADH + H+ (R06927, EC 1.1.1.1). Catalysed by alcohol dehydrogenase, propanol-preferring: adhT.
